# Relaxin signaling pathway - Pteropus alecto (black flying fox)
KEGG pathway pale04926
Organism: Pteropus alecto (black flying fox) (Eukaryotes > Animals > Mammals > Chiroptera)
Genes are placed on KEGG's reference pathway by orthology. The organism may not use every step.
Class: Organismal Systems > Endocrine system

[Interactions and regulation (reference wiring, genes placed by orthology)]
- 102886437 [RLN1_2] activates RXFP1.
- RXFP1 binds GNAO1, 102884106 [GNAS]/102889764 [GNAS] and GNAI1/GNAI3/GNAI2.
- GNAO1 inhibits ADCY5.
- GNAO1 binds GNB1 group (GNB1, GNB2, GNB3, GNB4, GNB5, GNG2, GNG3, GNG4, GNG5, GNG7, GNG8, GNG10, GNG11, GNG14, GNG12, GNG13, GNGT1, GNGT2).
- ADCY5 activates 3',5'-Cyclic AMP.
- 3',5'-Cyclic AMP activates PRKACB/PRKACA.
- PRKACB/PRKACA activates CREB1 group (CREB1, ATF2, ATF4, CREB3L4, CREB3L3, CREB3L2, CREB3, CREB3L1, CREB5, ATF6B) and NFKBIA by phosphorylation.
- CREB1 group induces expression of VEGFA group (VEGFA, VEGFB, VEGFC, VEGFD, 102883443 [VEGFB]).
- NFKBIA dissociates from NFKB1/RELA.
- NFKB1/RELA induces expression of VEGFA group, NOS2 and MMP2/MMP9.
- GNB1 group activates PIK3CB group (PIK3CB, PIK3CA, PIK3CD, PIK3R1, PIK3R2, 102891637 [PIK3R1_2_3]).
- PIK3CB group activates Phosphatidylinositol-3,4,5-trisphosphate.
- PIK3CB group indirectly activates RAF1.
- Phosphatidylinositol-3,4,5-trisphosphate activates AKT3/AKT1/AKT2 and PRKCZ.
- PRKCZ indirectly activates ADCY5.
- AKT3/AKT1/AKT2 activates NOS3 by phosphorylation.
- NOS3 activates Nitric oxide.
- Nitric oxide indirectly induces expression of MMP1, MMP9, MMP2 and MMP13.
- Nitric oxide inhibits SMAD2.
- SMAD2 induces expression of ACTA2 and COL1A2 group (COL1A2, COL1A1, COL3A1, COL4A3, COL4A4, COL4A5, COL4A6, COL4A2, COL4A1).
- RAF1 activates MAP2K1/MAP2K2 by phosphorylation.
- MAP2K1/MAP2K2 activates MAPK3/MAPK1 by phosphorylation.
- MAPK3/MAPK1 indirectly induces expression of VEGFA group, MMP2/MMP9 and NOS1.
- 102884106 [GNAS]/102889764 [GNAS] activates ADCY5.
- 102884106 [GNAS]/102889764 [GNAS] binds GNB1 group.
- GNAI1/GNAI3/GNAI2 binds GNB1 group.
- MMP2 activates EDN1.
- EDN1 activates EDNRB.
- EDNRB binds GNAO1 and GNAI1/GNAI3/GNAI2.
- MMP9 activates EDN1.
- NOS1 activates Nitric oxide.
- NOS2 activates Nitric oxide.
- TGFB1 activates the complex of TGFBR1 + TGFBR2.
- The complex of TGFBR1 + TGFBR2 activates SMAD2.
- 102886437 [RLN1_2] activates RXFP2.
- RXFP2 binds GNAO1 and 102884106 [GNAS]/102889764 [GNAS].
- GNAO1 inhibits ADCY1 group (ADCY1, ADCY2, ADCY3, ADCY4, ADCY5, ADCY6, ADCY7, ADCY8, ADCY9).
- ADCY1 group activates 3',5'-Cyclic AMP.
- 102884106 [GNAS]/102889764 [GNAS] activates ADCY1 group.
- INSL3 activates RXFP2.
- RLN3 activates RXFP3.
- RXFP3 binds GNAO1, GNAI1/GNAI3/GNAI2 and ARRB2/ARRB1.
- RXFP3 indirectly activates EGFR.
- GNB1 group activates PLCB3 group (PLCB3, PLCB4, PLCB1, PLCB2).
- PLCB3 group indirectly activates PRKCA.
- PRKCA indirectly activates NFKBIA.
- PRKCA activates MAP2K4/MAP2K7 and HRAS/KRAS/NRAS.
- HRAS/KRAS/NRAS activates RAF1.
- MAPK3/MAPK1 activates JUN/FOS.
- MAP2K4/MAP2K7 activates MAPK13 group (MAPK13, MAPK11, MAPK12, MAPK14) and MAPK10/MAPK9/MAPK8 by phosphorylation.
- MAPK10/MAPK9/MAPK8 activates JUN/FOS by phosphorylation.
- MAPK13 group activates JUN/FOS by phosphorylation.
- PIK3CB group activates SRC.
- SRC activates SHC1 group (SHC1, SHC2, SHC3, SHC4).
- SHC1 group activates SOS1/SOS2.
- SOS1/SOS2 activates HRAS/KRAS/NRAS.
- GNAI1/GNAI3/GNAI2 inhibits ADCY1 group.
- EGFR activates GRB2.
- GRB2 activates SHC1 group.
- INSL5 activates RXFP4.
- RXFP4 binds GNAO1, GNAI1/GNAI3/GNAI2 and GNA15.
- GNA15 activates PLCB3 group.
- PLCB3 group activates D-myo-Inositol 1,4,5-trisphosphate and Diacylglycerol.

[Genes]
- PIK3CB (102880320): phosphatidylinositol 4,5-bisphosphate 3-kinase catalytic subunit beta isoform [K00922; EC 2.7.1.153]
- PIK3CA (102889227): phosphatidylinositol 4,5-bisphosphate 3-kinase catalytic subunit alpha isoform [K00922; EC 2.7.1.153]
- PIK3CD (102889576): LOW QUALITY PROTEIN: phosphatidylinositol 4,5-bisphosphate 3-kinase catalytic subunit delta isoform [K00922; EC 2.7.1.153]
- MMP1 (102893881): interstitial collagenase [K01388; EC 3.4.24.7]
- MMP2 (102883808): 72 kDa type IV collagenase [K01398; EC 3.4.24.24]
- MMP9 (102889517): matrix metalloproteinase-9 [K01403; EC 3.4.24.35]
- NFKB1 (102880692): nuclear factor NF-kappa-B p105 subunit isoform X1 [K02580]
- PIK3R1 (102879163): phosphatidylinositol 3-kinase regulatory subunit alpha isoform X1 [K02649]
- PIK3R2 (102879453): phosphatidylinositol 3-kinase regulatory subunit beta [K02649]
- 102891637: phosphoinositide-3-kinase regulatory subunit alpha/beta/delta [K02649]
- PRKCA (102887078): protein kinase C alpha type [K02677; EC 2.7.11.13]
- HRAS (102896270): GTPase HRas isoform X3 [K02833]
- SOS1 (102882462): son of sevenless homolog 1 isoform X1 [K03099]
- SOS2 (102889597): son of sevenless homolog 2 [K03099]
- EDNRB (102880014): endothelin receptor type B [K04198]
- RXFP1 (102879006): relaxin receptor 1 [K04306]
- RXFP2 (102888376): relaxin receptor 2 [K04307]
- PRKACB (102877853): cAMP-dependent protein kinase catalytic subunit beta isoform X1 [K04345; EC 2.7.11.11]
- PRKACA (102886679): cAMP-dependent protein kinase catalytic subunit alpha [K04345; EC 2.7.11.11]
- GNG14 (102877921): putative guanine nucleotide-binding protein G(I)/G(S)/G(O) subunit gamma-14 [K04347]
- GNG12 (102886682): guanine nucleotide-binding protein G(I)/G(S)/G(O) subunit gamma-12 [K04347]
- EGFR (102893495): epidermal growth factor receptor [K04361; EC 2.7.10.1]
- GRB2 (102878822): growth factor receptor-bound protein 2 isoform X1 [K04364]
- RAF1 (102893439): RAF proto-oncogene serine/threonine-protein kinase isoform X1 [K04366; EC 2.7.11.1]
- MAP2K1 (102897122): dual specificity mitogen-activated protein kinase kinase 1 isoform X1 [K04368; EC 2.7.12.2]
- MAP2K2 (102879034): dual specificity mitogen-activated protein kinase kinase 2 [K04369; EC 2.7.12.2]
- MAPK3 (102885749): mitogen-activated protein kinase 3 [K04371; EC 2.7.11.24]
- MAPK1 (102895390): mitogen-activated protein kinase 1 [K04371; EC 2.7.11.24]
- ATF4 (102896553): cyclic AMP-dependent transcription factor ATF-4 [K04374]
- FOS (102891428): proto-oncogene c-Fos [K04379]
- TGFBR2 (102889618): TGF-beta receptor type-2 isoform X1 [K04388; EC 2.7.11.30]
- MAP2K4 (102894945): dual specificity mitogen-activated protein kinase kinase 4 isoform X3 [K04430; EC 2.7.12.2]
- MAP2K7 (102892533): dual specificity mitogen-activated protein kinase kinase 7 [K04431; EC 2.7.12.2]
- ARRB2 (102896478): beta-arrestin-2 isoform X1 [K04439]
- ARRB1 (102897164): beta-arrestin-1 [K04439]
- MAPK10 (102885064): mitogen-activated protein kinase 10 isoform X5 [K04440; EC 2.7.11.24]
- MAPK9 (102890689): mitogen-activated protein kinase 9 isoform X1 [K04440; EC 2.7.11.24]
- MAPK8 (102892777): mitogen-activated protein kinase 8 isoform X1 [K04440; EC 2.7.11.24]
- MAPK13 (102877720): mitogen-activated protein kinase 13 [K04441; EC 2.7.11.24]
- MAPK11 (102888602): mitogen-activated protein kinase 11 isoform X1 [K04441; EC 2.7.11.24]
- MAPK12 (102888845): mitogen-activated protein kinase 12 isoform X1 [K04441; EC 2.7.11.24]
- MAPK14 (102895900): mitogen-activated protein kinase 14 isoform X1 [K04441; EC 2.7.11.24]
- JUN (102896121): transcription factor AP-1 [K04448]
- ATF2 (102889014): cyclic AMP-dependent transcription factor ATF-2 isoform X1 [K04450]
- AKT3 (102879337): RAC-gamma serine/threonine-protein kinase isoform X1 [K04456; EC 2.7.11.1]
- AKT1 (102885144): RAC-alpha serine/threonine-protein kinase isoform X1 [K04456; EC 2.7.11.1]
- AKT2 (102898305): LOW QUALITY PROTEIN: RAC-beta serine/threonine-protein kinase [K04456; EC 2.7.11.1]
- SMAD2 (102893928): mothers against decapentaplegic homolog 2 [K04500]
- GNAO1 (102884654): guanine nucleotide-binding protein G(o) subunit alpha isoform X2 [K04534]
- GNB1 (102883771): guanine nucleotide-binding protein G(I)/G(S)/G(T) subunit beta-1 [K04536]
- GNB2 (102882744): guanine nucleotide-binding protein G(I)/G(S)/G(T) subunit beta-2 [K04537]
- GNB4 (102890410): guanine nucleotide-binding protein subunit beta-4 [K04538]
- GNB5 (102881664): guanine nucleotide-binding protein subunit beta-5 [K04539]
- GNG3 (102888735): guanine nucleotide-binding protein G(I)/G(S)/G(O) subunit gamma-3 [K04540]
- GNG4 (102889599): guanine nucleotide-binding protein G(I)/G(S)/G(O) subunit gamma-4 [K04541]
- GNG5 (102879439): guanine nucleotide-binding protein G(I)/G(S)/G(O) subunit gamma-5 [K04542]
- GNG7 (102886041): guanine nucleotide-binding protein G(I)/G(S)/G(O) subunit gamma-7 [K04543]
- GNG8 (112479655): guanine nucleotide-binding protein G(I)/G(S)/G(O) subunit gamma-8 isoform X1 [K04544]
- GNG10 (107196679): guanine nucleotide-binding protein G(I)/G(S)/G(O) subunit gamma-10 [K04545]
- GNG11 (102898925): guanine nucleotide-binding protein G(I)/G(S)/G(O) subunit gamma-11 [K04546]
- GNG13 (102892764): guanine nucleotide-binding protein G(I)/G(S)/G(O) subunit gamma-13 isoform X6 [K04547]
- GNGT1 (102898674): guanine nucleotide-binding protein G(T) subunit gamma-T1 [K04548]
- GNGT2 (102881686): guanine nucleotide-binding protein G(I)/G(S)/G(O) subunit gamma-T2 [K04549]
- GNAI1 (102885642): guanine nucleotide-binding protein G(i) subunit alpha-1 [K04630]
- GNAI3 (102892785): guanine nucleotide-binding protein G(k) subunit alpha [K04630]
- GNAI2 (102898665): guanine nucleotide-binding protein G(i) subunit alpha-2 [K04630]
- 102884106: neuroendocrine secretory protein 55-like [K04632]
- 102889764: guanine nucleotide-binding protein G(s) subunit alpha isoforms XLas [K04632]
- GNA15 (102888860): guanine nucleotide-binding protein subunit alpha-15 [K04637]
- TGFBR1 (102880759): TGF-beta receptor type-1 isoform X2 [K04674; EC 2.7.11.30]
- NFKBIA (102891056): NF-kappa-B inhibitor alpha [K04734]
- RELA (102878395): transcription factor p65 [K04735]
- VEGFA (102890394): vascular endothelial growth factor A isoform X2 [K05448]
- VEGFC (102884251): vascular endothelial growth factor C [K05449]
- VEGFD (102889143): vascular endothelial growth factor D [K05449]
- SRC (102891249): proto-oncogene tyrosine-protein kinase Src [K05704; EC 2.7.10.2]
- PLCB3 (102879238): 1-phosphatidylinositol 4,5-bisphosphate phosphodiesterase beta-3 [K05858; EC 3.1.4.11]
- PLCB4 (102885207): 1-phosphatidylinositol 4,5-bisphosphate phosphodiesterase beta-4 isoform X1 [K05858; EC 3.1.4.11]
- PLCB1 (102885781): 1-phosphatidylinositol 4,5-bisphosphate phosphodiesterase beta-1 [K05858; EC 3.1.4.11]
- PLCB2 (102885953): 1-phosphatidylinositol 4,5-bisphosphate phosphodiesterase beta-2 [K05858; EC 3.1.4.11]
- CREB1 (102888198): cyclic AMP-responsive element-binding protein 1 isoform X1 [K05870]
- COL1A2 (102878069): LOW QUALITY PROTEIN: collagen alpha-2(I) chain [K06236]
- COL1A1 (102886463): collagen alpha-1(I) chain [K06236]
- COL4A3 (102879139): LOW QUALITY PROTEIN: collagen alpha-3(IV) chain [K06237]
- COL4A4 (102879385): collagen alpha-4(IV) chain [K06237]
- COL4A5 (102891781): collagen alpha-5(IV) chain isoform X1 [K06237]
- COL4A6 (102895248): collagen alpha-6(IV) chain [K06237]
- COL4A2 (102898083): collagen alpha-2(IV) chain [K06237]
- COL4A1 (102898331): LOW QUALITY PROTEIN: collagen alpha-1(IV) chain [K06237]
- SHC1 (102894443): LOW QUALITY PROTEIN: SHC-transforming protein 1 [K06279]
- GNB3 (102893506): guanine nucleotide-binding protein G(I)/G(S)/G(T) subunit beta-3 [K07825]
- GNG2 (102886028): guanine nucleotide-binding protein G(I)/G(S)/G(O) subunit gamma-2 [K07826]
- KRAS (102895590): GTPase KRas isoform X1 [K07827]
- NRAS (102885950): GTPase NRas isoform X2 [K07828]
- MMP13 (102886632): matrix metalloproteinase-13 (collagenase 3) [K07994; EC 3.4.24.-]
- ADCY1 (102887497): adenylate cyclase type 1 [K08041; EC 4.6.1.1]
- ADCY2 (102893265): adenylate cyclase type 2 [K08042; EC 4.6.1.1]
- ADCY3 (102886232): adenylate cyclase type 3 [K08043; EC 4.6.1.1]
- ADCY4 (102890575): adenylate cyclase type 4 [K08044; EC 4.6.1.1]
- ADCY5 (102897495): adenylate cyclase type 5 [K08045; EC 4.6.1.1]
- ADCY6 (102890588): adenylate cyclase type 6 isoform X2 [K08046; EC 4.6.1.1]
- ADCY7 (102881535): adenylate cyclase type 7 [K08047; EC 4.6.1.1]
- ADCY8 (102896789): adenylate cyclase type 8 isoform X1 [K08048; EC 4.6.1.1]
- ADCY9 (102885676): adenylate cyclase type 9 [K08049; EC 4.6.1.1]
- RXFP3 (102893386): relaxin-3 receptor 1 [K08397]
- RXFP4 (102897138): relaxin-3 receptor 2 [K08398]
- CREB5 (102884583): cyclic AMP-responsive element-binding protein 5 isoform X1 [K09047]
- CREB3L4 (102878515): cyclic AMP-responsive element-binding protein 3-like protein 4 [K09048]
- CREB3L3 (102879289): cyclic AMP-responsive element-binding protein 3-like protein 3 [K09048]
- CREB3L2 (102882888): cyclic AMP-responsive element-binding protein 3-like protein 2 isoform X1 [K09048]
- CREB3 (102886510): cyclic AMP-responsive element-binding protein 3 isoform X1 [K09048]
- CREB3L1 (102894633): cyclic AMP-responsive element-binding protein 3-like protein 1 isoform X1 [K09048]
- ATF6B (102898128): cyclic AMP-dependent transcription factor ATF-6 beta isoform X3 [K09049]
- ACTA2 (102880134): actin, aortic smooth muscle [K12313]
- NOS1 (102884569): nitric oxide synthase, brain isoform X2 [K13240; EC 1.14.13.39]
- NOS2 (102878456): nitric oxide synthase, inducible [K13241; EC 1.14.13.39]
- NOS3 (102879945): nitric oxide synthase, endothelial isoform X1 [K13242; EC 1.14.13.39]
- TGFB1 (102884154): transforming growth factor beta-1 [K13375]
- EDN1 (102895320): endothelin-1 [K16366]
- VEGFB (102882963): vascular endothelial growth factor B [K16858]
- 102883443: vascular endothelial growth factor B [K16858]
- SHC2 (102885958): SHC-transforming protein 2 [K17447]
- SHC3 (102879956): SHC-transforming protein 3 [K17448]
- SHC4 (102888926): SHC-transforming protein 4 [K17449]
- PRKCZ (102892135): protein kinase C zeta type [K18952; EC 2.7.11.13]
- COL3A1 (102881843): LOW QUALITY PROTEIN: collagen alpha-1(III) chain [K19720]
- 102886437: relaxin 1/2 [K21998]
- INSL3 (102898374): insulin-like 3 [K21999]
- RLN3 (102885948): relaxin-3 [K22000]
- INSL5 (102884351): insulin-like peptide INSL5 [K22001]
